Pathway: Bacterial secretion system - Rickettsia canadensis CA410
KEGG pathway rcc03070
Organism: Rickettsia canadensis CA410 (Prokaryotes > Bacteria > Alphaproteobacteria > Rickettsia)
Derived from the reference map by orthology, which does not show that the pathway is active here.
Class: Environmental Information Processing > Membrane transport

Genes
- RCA_01220: outer membrane protein tolC precursor [K12340]
- secD (RCA_01815): preprotein translocase subunit SecD [K03072]
- secF (RCA_00560): preprotein translocase subunit SecF [K03074]
- secE (RCA_00665): preprotein translocase subunit SecE [K03073]
- secG (RCA_00380): preprotein translocase subunit SecG [K03075]
- secY (RCA_03920): preprotein translocase subunit SecY [K03076]
- yajC (RCA_01820): preprotein translocase subunit YajC [K03210]
- RCA_00220: membrane protein insertase [K03217]
- RCA_01875: preprotein translocase subunit SecA [K03070; EC 7.4.2.8]
- RCA_04600: signal recognition particle-docking protein FtsY [K03110]
- RCA_00325: preprotein translocase subunit SecB [K03071]
- RCA_00945: signal recognition particle protein [K03106; EC 3.6.5.4]
- tatA (RCA_04445): twin arginine translocase protein A [K03116]
- RCA_04630: Sec-independent protein translocase protein TatC [K03118]
- RCA_00480: type IV secretion system protein VirB3 [K03198]
- RCA_03820: hypothetical protein [K03204]
- RCA_03840: hypothetical protein [K03204]
- RCA_00490: TrbL/VirB6 plasmid conjugative transfer protein [K03201]
- RCA_00495: TrbL/VirB6 plasmid conjugative transfer protein [K03201]
- RCA_00500: VirB6-like protein of the type IV secretion system [K03201]
- RCA_00505: hypothetical protein [K03201]
- RCA_00510: hypothetical protein [K03201]
- RCA_03825: hypothetical protein [K03203]
- RCA_03835: hypothetical protein [K03203]
- RCA_03815: hypothetical protein [K03195]
- RCA_00485: type IV secretion system ATPase VirB4 [K03199; EC 7.4.2.8]
- RCA_04640: Type IV secretion/conjugal transfer ATPase, VirB4 family protein [K03199; EC 7.4.2.8]
- RCA_03810: type IV secretion system ATPase VirB11 [K03196; EC 7.4.2.8]
- RCA_03805: type IV secretion system component VirD4 [K03205; EC 7.4.2.8]
